# Gfra4
Organism: Rattus norvegicus (translated from human by orthology)
Evidence: text mining, prediction, high-throughput screens or automatic expansion of pathway diagrams; not curated as such by hand
Identifier: A0A8I6AS10

Text-mined or predicted regulation:
Transcription factors without a cited paper, each regulates transcription of Gfra4: A0A8I5ZMQ8, Egr1, Foxa1, Hnf4a, Tfap2c [PAZAR, DoRothEA confidence D]